PpGpp biosynthesis in Streptomyces zhaozhouensis

Class: Purine metabolism. Proteins placed by automatic annotation (unreviewed entries).

Sub-pathway: ppGpp from GTP
Step 1 of 2: GTP diphosphokinase (EC 2.7.6.5). Genes: SAMN06297387_10379 (A0A286DRK2)
  GTP + ATP = guanosine 3'-diphosphate 5'-triphosphate + AMP [RHEA:22088]
